Fructose and mannose metabolism - Corynebacterium jeikeium
KEGG pathway cjk00051
Organism: Corynebacterium jeikeium (Prokaryotes > Bacteria > Actinomycetota > Corynebacterium)
The steps and any description are KEGG's general ones. This genome's genes are matched to them by orthology.
Class: Metabolism > Carbohydrate metabolism

[GDP-Man biosynthesis, Fru-6P => GDP-Man (module M01000, complete in this genome)]
Step 1: D-Fructose 6-phosphate <=> D-Mannose 6-phosphate. D-Mannose 6-phosphate <=> D-Fructose 6-phosphate (R00772, EC 5.3.1.8). Catalysed by mannose-6-phosphate isomerase: manA (jk1640).
Step 2: D-Mannose 6-phosphate <=> D-Mannose 1-phosphate (R01818, EC 5.4.2.8). Catalysed by phosphomannomutase: pmmA (jk1641), pmmB (jk1675).
Step 3: D-Mannose 1-phosphate => GDP-mannose. GTP + D-Mannose 1-phosphate <=> Diphosphate + GDP-mannose (R00885, EC 2.7.7.13). Catalysed by mannose-1-phosphate guanylyltransferase: jk1645.

[Further reactions]
  D-Fructose 6-phosphate => D-Fructose 1,6-bisphosphate. ATP + D-Fructose 6-phosphate <=> ADP + D-Fructose 1,6-bisphosphate (R00756, EC 2.7.1.11). Catalysed by ATP-dependent phosphofructokinase / diphosphate-dependent phosphofructokinase: unnamed protein product (jk1308).
  D-Fructose 1,6-bisphosphate => D-Fructose 6-phosphate. D-Fructose 1,6-bisphosphate + H2O <=> D-Fructose 6-phosphate + Orthophosphate (R00762, EC 3.1.3.11). Catalysed by fructose-1,6-bisphosphatase II: fbp (jk1453).
  D-Fructose 6-phosphate <=> D-Fructose 1,6-bisphosphate. Diphosphate + D-Fructose 6-phosphate <=> Orthophosphate + D-Fructose 1,6-bisphosphate (R00764, EC 2.7.1.90). Catalysed by ATP-dependent phosphofructokinase / diphosphate-dependent phosphofructokinase: unnamed protein product.
  D-Fructose 1,6-bisphosphate <=> D-Glyceraldehyde 3-phosphate. D-Fructose 1,6-bisphosphate <=> Glycerone phosphate + D-Glyceraldehyde 3-phosphate (R01068, EC 4.1.2.13). Catalysed by fructose-bisphosphate aldolase, class II: fda (jk0216).
  D-Glyceraldehyde 3-phosphate <=> Glycerone phosphate (R01015, EC 5.3.1.1). Catalysed by triosephosphate isomerase (TIM): tpi (jk0999).
  D-Fructose 1-phosphate <=> Glycerone phosphate + D-Glyceraldehyde (R02568, EC 4.1.2.13). Catalysed by fructose-bisphosphate aldolase, class II: fda.
  D-Allose 6-phosphate <=> D-Allulose 6-phosphate (R09030, EC 5.3.1.6). Catalysed by ribose 5-phosphate isomerase B: rpi (jk0541).

[Modules complete in this genome]
  GDP-Man biosynthesis, Fru-6P => GDP-Man (M01000)
